Organism: Malus domestica
Source: MapMan bin assignment (PLAZA 5.0)

Genes assigned to this bin (7):
MD06G1143900 MD08G1097000 MD14G1159200 MD08G1104400 MD08G1094700 MD15G1081000 MD03G1247800

MapMan bin: Protein biosynthesis > ribosome biogenesis > large ribosomal subunit (LSU) > LSU processome > pre-60S ribosomal subunit nuclear assembly > assembly factor (RID3)
Identifier: 17.1.2.2.1.13
Parent bin: Protein biosynthesis > ribosome biogenesis > large ribosomal subunit (LSU) > LSU processome > pre-60S ribosomal subunit nuclear assembly
